Organism: Rattus norvegicus (translated from human by orthology)

Regulation collected from pathway and interaction resources:
- Binding partners, no direction known: Alox5 [HINT, InnateDB, IntAct; PMID 25910212, 25416956]; Bfsp2 [HINT, HuRI, IntAct; PMID 25910212, 25416956, 32296183]; Cby2 [HuRI, IntAct; PMID 27107012, 32296183]; Cyth3 [HINT, IntAct; PMID 33961781, 25416956]; Fam161b [HuRI, IntAct; PMID 32296183]; Hook1 [HINT, IntAct; PMID 33961781, 25416956]; Nme7 [HuRI, IntAct; PMID 25416956, 32296183]; Tpm3 [HINT, IntAct; PMID 25910212, 25416956]; Tsg101 [HuRI, IntAct; PMID 25416956, 32296183]

Target: Syce1
Identifier: Q5XHZ2
Protein name: Synaptonemal complex central element protein 1